DNA damage response > nonhomologous end-joining (NHEJ) repair > Ku70-Ku80 helicase complex > component KU80
Gossypium hirsutum, MapMan bin assignment (PLAZA 5.0)

Identifier: 14.4.1.2
Parent bin: DNA damage response > nonhomologous end-joining (NHEJ) repair > Ku70-Ku80 helicase complex

Genes assigned to this bin (2):
- Gohir.A11G080700
- Gohir.D11G085300
